A KEGG organism pathway
Organism: Pyrenophora teres (Eukaryotes > Fungi > Ascomycetes > Dothideomycetes)
Derived from the reference map by orthology, which does not show that the pathway is active here.

Reaction sequence 1:
1) 5-Phospho-alpha-D-ribose 1-diphosphate <=> 1-(5-Phospho-D-ribosyl)-ATP. 1-(5-Phospho-D-ribosyl)-ATP + Diphosphate <=> ATP + 5-Phospho-alpha-D-ribose 1-diphosphate (R01071, EC 2.4.2.17). Catalysed by ATP phosphoribosyltransferase: PTT_08016.
2) 1-(5-Phospho-D-ribosyl)-ATP => Phosphoribosyl-AMP. 1-(5-Phospho-D-ribosyl)-ATP + H2O <=> Phosphoribosyl-AMP + Diphosphate (R04035, EC 3.6.1.31). Catalysed by phosphoribosyl-ATP pyrophosphohydrolase / phosphoribosyl-AMP cyclohydrolase / histidinol dehydrogenase: PTT_17572.
3) Phosphoribosyl-AMP => 5-(5-Phospho-D-ribosylaminoformimino)-1-(5-phosphoribosyl)-imidazole-4-carboxamide. Phosphoribosyl-AMP + H2O <=> 5-(5-Phospho-D-ribosylaminoformimino)-1-(5-phosphoribosyl)-imidazole-4-carboxamide (R04037, EC 3.5.4.19). Catalysed by phosphoribosyl-ATP pyrophosphohydrolase / phosphoribosyl-AMP cyclohydrolase / histidinol dehydrogenase: PTT_17572.
4) 5-(5-Phospho-D-ribosylaminoformimino)-1-(5-phosphoribosyl)-imidazole-4-carboxamide <=> N-(5'-Phospho-D-1'-ribulosylformimino)-5-amino-1-(5''-phospho-D-ribosyl)-4-imidazolecarboxamide (R04640, EC 5.3.1.16). Catalysed by phosphoribosylformimino-5-aminoimidazole carboxamide ribotide isomerase: PTT_19011.
5) N-(5'-Phospho-D-1'-ribulosylformimino)-5-amino-1-(5''-phospho-D-ribosyl)-4-imidazolecarboxamide => D-erythro-1-(Imidazol-4-yl)glycerol 3-phosphate. N-(5'-Phospho-D-1'-ribulosylformimino)-5-amino-1-(5''-phospho-D-ribosyl)-4-imidazolecarboxamide + L-Glutamine <=> D-erythro-1-(Imidazol-4-yl)glycerol 3-phosphate + 1-(5'-Phosphoribosyl)-5-amino-4-imidazolecarboxamide + L-Glutamate (R04558, EC 4.3.2.10). Catalysed by imidazole glycerol-phosphate synthase: PTT_13691.
6) D-erythro-1-(Imidazol-4-yl)glycerol 3-phosphate => 3-(Imidazol-4-yl)-2-oxopropyl phosphate. D-erythro-1-(Imidazol-4-yl)glycerol 3-phosphate <=> 3-(Imidazol-4-yl)-2-oxopropyl phosphate + H2O (R03457, EC 4.2.1.19). Catalysed by imidazoleglycerol-phosphate dehydratase: PTT_16249.
7) 3-(Imidazol-4-yl)-2-oxopropyl phosphate <=> L-Histidinol phosphate. L-Histidinol phosphate + 2-Oxoglutarate <=> 3-(Imidazol-4-yl)-2-oxopropyl phosphate + L-Glutamate (R03243, EC 2.6.1.9). Catalysed by histidinol-phosphate aminotransferase: PTT_08252.
8) L-Histidinol phosphate => L-Histidinol. L-Histidinol phosphate + H2O <=> L-Histidinol + Orthophosphate (R03013, EC 3.1.3.15). Catalysed by histidinol-phosphatase (PHP family): PTT_04139.
9) L-Histidinol => L-Histidinal. L-Histidinol + NAD+ <=> L-Histidinal + NADH + H+ (R03012, EC 1.1.1.23). Catalysed by phosphoribosyl-ATP pyrophosphohydrolase / phosphoribosyl-AMP cyclohydrolase / histidinol dehydrogenase: PTT_17572.
10) L-Histidinal => L-Histidine. L-Histidinal + H2O + NAD+ <=> L-Histidine + NADH + H+ (R01163, EC 1.1.1.23). Catalysed by phosphoribosyl-ATP pyrophosphohydrolase / phosphoribosyl-AMP cyclohydrolase / histidinol dehydrogenase: PTT_17572.

Reaction sequence 2:
1) L-Histidine => Hercynine. L-Histidine + 3 S-Adenosyl-L-methionine + H+ <=> Hercynine + 3 S-Adenosyl-L-homocysteine (R01169, EC 2.1.1.44). Catalysed by L-histidine Nalpha-methyltransferase / hercynylcysteine S-oxide synthase: PTT_06791.
2) Hercynine => S-(Hercyn-2-yl)-L-cysteine S-oxide. Hercynine + L-Cysteine + Oxygen <=> S-(Hercyn-2-yl)-L-cysteine S-oxide + H2O (R11014, EC 1.21.3.10). Catalysed by L-histidine Nalpha-methyltransferase / hercynylcysteine S-oxide synthase: PTT_06791.
3) S-(Hercyn-2-yl)-L-cysteine S-oxide => Ergothioneine. S-(Hercyn-2-yl)-L-cysteine S-oxide + Reduced acceptor <=> Ergothioneine + Pyruvate + Ammonia + Acceptor (R11023, EC 4.4.1.36). Catalysed by hercynylcysteine S-oxide lyase: PTT_08491.

Further reactions:
- Imidazole-4-acetaldehyde => Imidazole-4-acetate. Imidazole-4-acetaldehyde + NAD+ + H2O <=> Imidazole-4-acetate + NADH + H+ (R04065, EC 1.2.1.3). Catalysed by aldehyde dehydrogenase (NAD+): PTT_01935, PTT_07535, PTT_13760, PTT_15834, PTT_19133, PTT_20217.
- Carnosine => beta-Alanyl-N(pi)-methyl-L-histidine. S-Adenosyl-L-methionine + Carnosine <=> S-Adenosyl-L-homocysteine + beta-Alanyl-N(pi)-methyl-L-histidine (R02144, EC 2.1.1.22). Catalysed by carnosine N-methyltransferase: PTT_10419.

Name of this pathway: Histidine metabolism - Pyrenophora teres
KEGG pathway pte00340
Class: Metabolism > Amino acid metabolism

Modules complete in this genome:
- Histidine biosynthesis, PRPP => histidine (M00026)
- Ergothioneine biosynthesis, fungi, histidine => ergothioneine (M01061)
